Organism: Aquilegia oxysepala
Source: MapMan bin assignment (PLAZA 5.0)

Genes assigned to this bin (2):
- Aqoxy4G02849
- Aqoxy6G00028

MapMan bin: RNA biosynthesis > RNA polymerase III-dependent transcription > TFIIIc transcription factor complex > component TFC4/Tau131
Identifier: 15.4.4.4
Parent bin: RNA biosynthesis > RNA polymerase III-dependent transcription > TFIIIc transcription factor complex
